Organism: Nocardioides daedukensis. Proteins placed by automatic annotation (unreviewed entries).

Other members. Genes: BJ980_002516 (A0A7Y9UPG3), BJ980_002518 (A0A7Y9UVY3)

Pathway: mycobactin biosynthesis (siderophore biosynthesis) in Nocardioides daedukensis.
